MapMan bin: Protein biosynthesis > aminoacyl-tRNA synthetase activities > glutamate-tRNA ligase
Species: Utricularia gibba
Database: MapMan bin assignment (PLAZA 5.0)
Identifier: 17.2.7
Parent bin: Protein biosynthesis > aminoacyl-tRNA synthetase activities

Genes assigned to this bin (2):
- unitig_21.g20422
- unitig_21.g20715
